Organism: Oryza sativa Indica Group
Source: PlantRegMap
Method: promoter scan with the factor's binding motif, no further support

Genes with the motif in their promoter (408):
BGIOSGA000183, BGIOSGA000191, BGIOSGA000264, BGIOSGA000563, BGIOSGA000661, BGIOSGA000749, BGIOSGA000845, BGIOSGA000908, BGIOSGA000971, BGIOSGA001029, BGIOSGA001235, BGIOSGA001247, BGIOSGA001248, BGIOSGA001261, BGIOSGA001345, BGIOSGA001371, BGIOSGA001373, BGIOSGA001382, BGIOSGA001460, BGIOSGA001461, BGIOSGA001477, BGIOSGA001637, BGIOSGA001695, BGIOSGA001752, BGIOSGA002136,
BGIOSGA002204, BGIOSGA002359, BGIOSGA002390, BGIOSGA002480, BGIOSGA002539, BGIOSGA002825, BGIOSGA002958, BGIOSGA003092, BGIOSGA003123, BGIOSGA003201, BGIOSGA003277, BGIOSGA003314, BGIOSGA003441, BGIOSGA003623, BGIOSGA003785, BGIOSGA003835, BGIOSGA003850, BGIOSGA003915, BGIOSGA004241, BGIOSGA004277, BGIOSGA004333, BGIOSGA004693, BGIOSGA004710, BGIOSGA004838, BGIOSGA005079,
BGIOSGA005080, BGIOSGA005146, BGIOSGA005337, BGIOSGA005650, BGIOSGA006055, BGIOSGA006102, BGIOSGA006150, BGIOSGA006165, BGIOSGA006173, BGIOSGA006291, BGIOSGA006339, BGIOSGA006408, BGIOSGA006448, BGIOSGA006453, BGIOSGA006540, BGIOSGA006548, BGIOSGA006650, BGIOSGA006724, BGIOSGA006763, BGIOSGA006784, BGIOSGA006822, BGIOSGA006870, BGIOSGA006959, BGIOSGA007039, BGIOSGA007055,
BGIOSGA007134, BGIOSGA007212, BGIOSGA007324, BGIOSGA007422, BGIOSGA007543, BGIOSGA007706, BGIOSGA007953, BGIOSGA008004, BGIOSGA008196, BGIOSGA008234, BGIOSGA008301, BGIOSGA008391, BGIOSGA008398, BGIOSGA008492, BGIOSGA008544, BGIOSGA008601, BGIOSGA008609, BGIOSGA008783, BGIOSGA008941, BGIOSGA009016, BGIOSGA009020, BGIOSGA009095, BGIOSGA009178, BGIOSGA009365, BGIOSGA009370,
BGIOSGA009446, BGIOSGA009537, BGIOSGA009807, BGIOSGA009848, BGIOSGA009858, BGIOSGA009904, BGIOSGA010229, BGIOSGA010437, BGIOSGA010482, BGIOSGA010517, BGIOSGA010607, BGIOSGA010697, BGIOSGA010699, BGIOSGA010775, BGIOSGA010811, BGIOSGA010817, BGIOSGA011104, BGIOSGA011111, BGIOSGA011125, BGIOSGA011200, BGIOSGA011382, BGIOSGA011451, BGIOSGA011481, BGIOSGA011633, BGIOSGA011787,
BGIOSGA011830, BGIOSGA011844, BGIOSGA011890, BGIOSGA012044, BGIOSGA012070, BGIOSGA012533, BGIOSGA012538, BGIOSGA012571, BGIOSGA012622, BGIOSGA012993, BGIOSGA013033, BGIOSGA013104, BGIOSGA013141, BGIOSGA013220, BGIOSGA013293, BGIOSGA013328, BGIOSGA013331, BGIOSGA013875, BGIOSGA014456, BGIOSGA014687, BGIOSGA014824, BGIOSGA014874, BGIOSGA014888, BGIOSGA015052, BGIOSGA015176,
BGIOSGA015393, BGIOSGA015534, BGIOSGA015566, BGIOSGA015743, BGIOSGA015901, BGIOSGA016052, BGIOSGA016156, BGIOSGA016271, BGIOSGA016373, BGIOSGA016468, BGIOSGA016575, BGIOSGA016785, BGIOSGA016792, BGIOSGA016853, BGIOSGA016855, BGIOSGA016864, BGIOSGA017076, BGIOSGA017125, BGIOSGA017193, BGIOSGA017302, BGIOSGA017334, BGIOSGA017776, BGIOSGA017836, BGIOSGA017872, BGIOSGA017991,
BGIOSGA018028, BGIOSGA018301, BGIOSGA018323, BGIOSGA018579, BGIOSGA018784, BGIOSGA018806, BGIOSGA019013, BGIOSGA019198, BGIOSGA019314, BGIOSGA019373, BGIOSGA019452, BGIOSGA019576, BGIOSGA019598, BGIOSGA019665, BGIOSGA019700, BGIOSGA019707, BGIOSGA019735, BGIOSGA020063, BGIOSGA020273, BGIOSGA020498, BGIOSGA020522, BGIOSGA020559, BGIOSGA020588, BGIOSGA020881, BGIOSGA021124,
BGIOSGA021245, BGIOSGA021296, BGIOSGA021333, BGIOSGA021458, BGIOSGA021701, BGIOSGA021720, BGIOSGA021741, BGIOSGA021773, BGIOSGA022196, BGIOSGA022516, BGIOSGA022664, BGIOSGA022691, BGIOSGA022788, BGIOSGA022869, BGIOSGA022932, BGIOSGA022964, BGIOSGA023040, BGIOSGA023047, BGIOSGA023090, BGIOSGA023133, BGIOSGA023299, BGIOSGA023489, BGIOSGA023501, BGIOSGA024073, BGIOSGA024327,
BGIOSGA024478, BGIOSGA024503, BGIOSGA024831, BGIOSGA024850, BGIOSGA025087, BGIOSGA025124, BGIOSGA025127, BGIOSGA025151, BGIOSGA025251, BGIOSGA025276, BGIOSGA025437, BGIOSGA025450, BGIOSGA025497, BGIOSGA025555, BGIOSGA025688, BGIOSGA025827, BGIOSGA026084, BGIOSGA026115, BGIOSGA026215, BGIOSGA026452, BGIOSGA026453, BGIOSGA026481, BGIOSGA026837, BGIOSGA027007, BGIOSGA027013,
BGIOSGA027089, BGIOSGA027639, BGIOSGA027650, BGIOSGA027699, BGIOSGA027706, BGIOSGA027720, BGIOSGA027722, BGIOSGA027837, BGIOSGA027898, BGIOSGA027899, BGIOSGA027925, BGIOSGA027930, BGIOSGA027949, BGIOSGA027950, BGIOSGA028001, BGIOSGA028102, BGIOSGA028107, BGIOSGA028123, BGIOSGA028196, BGIOSGA028264, BGIOSGA028266, BGIOSGA028335, BGIOSGA028342, BGIOSGA028404, BGIOSGA028555,
BGIOSGA028588, BGIOSGA028742, BGIOSGA028759, BGIOSGA028782, BGIOSGA028903, BGIOSGA028906, BGIOSGA028995, BGIOSGA029048, BGIOSGA029195, BGIOSGA029247, BGIOSGA029269, BGIOSGA029317, BGIOSGA029636, BGIOSGA029836, BGIOSGA029839, BGIOSGA029893, BGIOSGA030093, BGIOSGA030116, BGIOSGA030158, BGIOSGA030269, BGIOSGA030290, BGIOSGA030314, BGIOSGA030681, BGIOSGA030769, BGIOSGA030976,
BGIOSGA031143, BGIOSGA031150, BGIOSGA031210, BGIOSGA031266, BGIOSGA031310, BGIOSGA031423, BGIOSGA031566, BGIOSGA031660, BGIOSGA031682, BGIOSGA031739, BGIOSGA031845, BGIOSGA031879, BGIOSGA031906, BGIOSGA031932, BGIOSGA031970, BGIOSGA032058, BGIOSGA032065, BGIOSGA032109, BGIOSGA032125, BGIOSGA032147, BGIOSGA032148, BGIOSGA032180, BGIOSGA032251, BGIOSGA032324, BGIOSGA032480,
BGIOSGA032520, BGIOSGA032686, BGIOSGA032700, BGIOSGA032901, BGIOSGA032905, BGIOSGA032938, BGIOSGA032963, BGIOSGA033293, BGIOSGA033319, BGIOSGA033328, BGIOSGA033385, BGIOSGA033416, BGIOSGA033520, BGIOSGA033619, BGIOSGA033783, BGIOSGA034001, BGIOSGA034036, BGIOSGA034060, BGIOSGA034221, BGIOSGA034256, BGIOSGA034258, BGIOSGA034394, BGIOSGA034443, BGIOSGA034718, BGIOSGA034845,
BGIOSGA034925, BGIOSGA034994, BGIOSGA035001, BGIOSGA035128, BGIOSGA035151, BGIOSGA035355, BGIOSGA035421, BGIOSGA035475, BGIOSGA035582, BGIOSGA035651, BGIOSGA035696, BGIOSGA035835, BGIOSGA035856, BGIOSGA035934, BGIOSGA036038, BGIOSGA036143, BGIOSGA036208, BGIOSGA036282, BGIOSGA036432, BGIOSGA036449, BGIOSGA036473, BGIOSGA036539, BGIOSGA036657, BGIOSGA036743, BGIOSGA036754,
BGIOSGA036759, BGIOSGA036828, BGIOSGA036829, BGIOSGA036861, BGIOSGA036923, BGIOSGA037055, BGIOSGA037298, BGIOSGA037364, BGIOSGA037495, BGIOSGA037866, BGIOSGA037895, BGIOSGA037901, BGIOSGA038041, BGIOSGA038135, BGIOSGA038229, BGIOSGA038270, BGIOSGA038565, BGIOSGA038687, BGIOSGA038752, BGIOSGA038815, BGIOSGA038834, BGIOSGA039350, BGIOSGA039713, BGIOSGA039847, BGIOSGA039876,
BGIOSGA039907, BGIOSGA040397, BGIOSGA040478, BGIOSGA040501, BGIOSGA040567, BGIOSGA040703, BGIOSGA040724, BGIOSGA040731

Regulon: BGIOSGA007898 targets
